Organism: Carica papaya
Source: MapMan bin assignment (PLAZA 5.0)

Genes assigned to this bin (1):
- Cpa.g.sc92.108

MapMan bin: RNA processing > organelle machinery > plastidial mRNA stabilisation > ribonucleoprotein (CP29)
Identifier: 16.11.2.1
Parent bin: RNA processing > organelle machinery > plastidial mRNA stabilisation
